Organism: Paraburkholderia sartisoli. Proteins placed by automatic annotation (unreviewed entries).

Other members. Genes: acpP (SAMN05192564_101786, A0A1H3ZKR8)

Pathway: KDO(2)-lipid A biosynthesis (glycolipid biosynthesis) in Paraburkholderia sartisoli.
